Pyruvate fermentation in Latilactobacillus fuchuensis

Class: Fermentation. Proteins placed by automatic annotation (unreviewed entries).

Sub-pathway: formate from pyruvate
Step 1 of 1: formate C-acetyltransferase (EC 2.3.1.54). Genes: pflB (LFUMFP_220104, A0A2N9DV58)
  formate + acetyl-CoA = pyruvate + CoA [RHEA:11844]
